AGORA2 Gemmiger formicilis ERR1204047: Lipopolysaccharide biosynthesis
Organism: Gemmiger formicilis ERR1204047
4 reactions and 5 genes.
Reactions are grouped by the subsystem they have in other AGORA2 strains.

1. Glucosyltransferase IV, reversible, EC 2.4.1.-
   hydrogenphosphate + Sucrose <=> D-Fructose + D-Glucose 1-phosphate  (cytoplasm)
   Genes: ERR1204047.contigs.RAST.CDS.157

2. 3-deoxy-manno-octulosonate-8-phosphatase, EC 3.1.3.45
   Water + 3-Deoxy-D-manno-octulosonate 8-phosphate => 3-Deoxy-D-manno-2-octulosonate + hydrogenphosphate  (cytoplasm)
   Genes: ERR1204047.contigs.RAST.CDS.2444

3. 3-deoxy-manno-octulosonate cytidylyltransferase, EC 2.7.7.38
   CTP + 3-Deoxy-D-manno-2-octulosonate => CMP-3-deoxy-D-manno-octulosonate + Diphosphate  (cytoplasm)
   Genes: ERR1204047.contigs.RAST.CDS.2446

4. dTDP-4-dehydrorhamnose reductase, reversible, EC 1.1.1.133
   dTDP-4-dehydro-6-deoxy-L-mannose(2-) + proton + Nicotinamide adenine dinucleotide phosphate - reduced <=> dTDP-L-rhamnose + Nicotinamide adenine dinucleotide phosphate  (cytoplasm)
   Genes: ERR1204047.contigs.RAST.CDS.1657 or ERR1204047.contigs.RAST.CDS.2797